Menaquinone biosynthesis in Aerococcus agrisoli

Class: Quinol/quinone metabolism. Proteins placed by automatic annotation (unreviewed entries).

Other members. Genes: EF384_02825 (A0A3N4GFK6)
